# Nutrient uptake > nitrogen assimilation > ammonium assimilation > glutamate synthase activities > Fd-dependent glutamate synthase

Organism: Galdieria sulphuraria
Source: MapMan bin assignment (Mercator4 X4, Ensembl Plants 39)

Genes assigned to this bin (1):
- Gasu_40050

Identifier: 25.1.5.2.1
Parent bin: Nutrient uptake > nitrogen assimilation > ammonium assimilation > glutamate synthase activities
